Organism: Mus musculus (translated from human by orthology)

Regulation collected from pathway and interaction resources:
Ar (Androgen receptor) regulates transcription of [this gene product] [HTRIdb; PMID 20610535]
Binding partners, no direction known: Bcor [DIP, HINT, IntAct, Lit-BM-17; PMID 23523425, 16943429, 26496610, 27505670, 33961781, 22325352, 26687479, 27705803]; Bcorl1 [DIP, HINT, IntAct, Lit-BM-17; PMID 23523425, 27568929, 33961781, 22325352, 26687479, 27505670, 27705803]; Cbx7 [HINT, IntAct; PMID 21282530, 33961781]; Cbx8 [HINT, IntAct; PMID 21282530, 27505670, 33961781]; Ring1 [HINT, IntAct, Lit-BM-17; PMID 16943429, 33961781, 22493164, 22325352, 26687479, 27505670, 27705803]; Rnf2 [HINT, HuRI, InnateDB, IntAct, Lit-BM-17; PMID 16943429, 18460542, 26151332, 26496610, 27505670, 33961781, 24457600, 22493164, 32296183, 22325352, 26687479, 27705803]

Target: Pcgf1
Identifier: Q8R023
Protein name: Polycomb group RING finger protein 1